One subsystem of EMBL GEMs Halobacteriovorax marinus SJ, a genome-scale metabolic model of Halobacteriovorax marinus SJ: 101 reactions and 81 genes.
The model file names no subsystems; reactions are grouped by the subsystem or pathway that their identifiers have in BiGG, VMH, KEGG or MetaCyc, so a group may be only a fragment of its pathway.

- 4-amino-4-deoxychorismate => 4-Aminobenzoate + H+ + Pyruvate in the cytosol. 4-aminobenzoate synthase (EC 4.1.3.38), encoded by WP_014243304.1 or WP_052590565.1.
- Glyceraldehyde 3-phosphate + H+ + Pyruvate => CO2 + 1-deoxy-D-xylulose 5-phosphate in the cytosol. 1-deoxy-D-xylulose 5-phosphate synthase (EC 2.2.1.7), no gene assigned.
- 1-deoxy-D-xylulose 5-phosphate + NAD+ + O-Phospho-4-hydroxy-L-threonine => CO2 + H+ + 2 H2O + NADH + Pyridoxine 5'-phosphate + Phosphate in the cytosol. Pyridoxine 5'-phosphate synthase, encoded by WP_014242751.1 and WP_014244708.1.
- O2 + Pyridoxine 5'-phosphate => Hydrogen peroxide + Pyridoxal 5'-phosphate in the cytosol. Pyridoxine 5'-phosphate oxidase (EC 1.4.3.5), encoded by WP_014245138.1.
- D-Alanine + Pyridoxal 5'-phosphate => Pyridoxamine 5'-phosphate + Pyruvate in the cytosol. D-alanine transaminase, encoded by WP_014245345.1.
- H2O + Pyridoxamine 5'-phosphate => Phosphate + Pyridoxamine in the cytosol. Hypothetical enyme (EC 3.1.3.74), no gene assigned.
- H2O + O2 + Pyridoxamine 5'-phosphate => Hydrogen peroxide + Ammonium + Pyridoxal 5'-phosphate in the cytosol. Pyridoxamine 5'-phosphate oxidase (EC 1.4.3.5), encoded by WP_014245138.1.
- L-Alanine + Pyridoxal 5'-phosphate => Pyridoxamine 5'-phosphate + Pyruvate in the cytosol. Alanine transaminase, encoded by WP_014245345.1.
- L-Aspartate + H+ => Beta-Alanine + CO2 in the cytosol. Aspartate 1-decarboxylase (EC 4.1.1.15), encoded by WP_014244178.1.
- Beta-Alanine + ATP + (R)-Pantoate => AMP + H+ + (R)-Pantothenate + Diphosphate in the cytosol. Pantothenate synthase (EC 6.3.2.1), encoded by WP_014243296.1.
- ATP + (R)-Pantothenate => D-4'-Phosphopantothenate + ADP + H+ in the cytosol. Pantothenate kinase (EC 2.7.1.33), encoded by WP_014243301.1 or WP_083885921.1.
- D-4'-Phosphopantothenate + CTP + L-Cysteine => N-((R)-4-Phosphopantothenoyl)-L-cysteine + CMP + H+ + Diphosphate in the cytosol. Phosphopantothenate-cysteine ligase (EC 6.3.2.5), encoded by WP_014243297.1.
- N-((R)-4-Phosphopantothenoyl)-L-cysteine + H+ => CO2 + Pantetheine 4'-phosphate in the cytosol. Phosphopantothenoylcysteine decarboxylase (EC 4.1.1.36), encoded by WP_014243297.1.
- ATP + H+ + Pantetheine 4'-phosphate => Dephospho-CoA + Diphosphate in the cytosol. Pantetheine-phosphate adenylyltransferase (EC 2.7.7.3), encoded by WP_014245207.1.
- ATP + Dephospho-CoA => ADP + CoA + H+ in the cytosol. Dephospho-CoA kinase (EC 2.7.1.24), encoded by WP_083885937.1.
- L-Aspartate + Ubiquinone-8 => H+ + Iminoaspartate + Ubiquinol-8 in the cytosol. L-aspartate oxidase, encoded by WP_014245694.1.
- Dihydroxyacetone phosphate + Iminoaspartate => 2 H2O + Phosphate + Quinolinate in the cytosol. Quinolinate synthase (EC 2.5.1.72), encoded by WP_014245583.1.
- 2 H+ + 5-Phospho-alpha-D-ribose 1-diphosphate + Quinolinate => CO2 + Nicotinate D-ribonucleotide + Diphosphate in the cytosol. Nicotinate-nucleotide diphosphorylase (carboxylating) (EC 2.4.2.19), encoded by WP_044557699.1.
- L-Aspartate + Menaquinone 8 => H+ + Iminoaspartate + Menaquinol 8 in the cytosol. L-aspartate oxidase, encoded by WP_014245694.1.
- L-Aspartate + Fumarate => H+ + Iminoaspartate + Succinate in the cytosol. L-aspartate oxidase (EC 1.5.99), encoded by WP_014245694.1.
- L-Aspartate + O2 => H+ + Hydrogen peroxide + Iminoaspartate in the cytosol. L-aspartate oxidase (EC 1.4.3.16), encoded by WP_014245694.1.
- Dethiobiotin + 2 Sulfur <=> Biotin + Hydrogen sulfide in the cytosol. Biotin synthase (EC 2.8.1.6), no gene assigned.
- D-Ribulose 5-phosphate => 3,4-dihydroxy-2-butanone 4-phosphate + Formate + H+ in the cytosol. 3,4-Dihydroxy-2-butanone-4-phosphate synthase (EC 4.1.99.12), encoded by WP_014242746.1.
- 4-(1-D-Ribitylamino)-5-aminouracil + 3,4-dihydroxy-2-butanone 4-phosphate => 6,7-Dimethyl-8-(1-D-ribityl)lumazine + 2 H2O + Phosphate in the cytosol. Riboflavin synthase (EC 2.5.1.78), encoded by WP_014242745.1 or WP_014242747.1 or (WP_014242745.1 and WP_014242747.1).
- 2 6,7-Dimethyl-8-(1-D-ribityl)lumazine => 4-(1-D-Ribitylamino)-5-aminouracil + Riboflavin in the cytosol. Riboflavin synthase (EC 2.5.1.9), encoded by WP_014242745.1 or (WP_014242745.1 and WP_014242747.1).
- ATP + Riboflavin => ADP + FMN + H+ in the cytosol. Riboflavin kinase (EC 2.7.1.26), encoded by WP_014242844.1.
- ATP + FMN + H+ => FAD + Diphosphate in the cytosol. FMN adenylyltransferase (EC 2.7.7.2), encoded by WP_014242844.1.
- FMN + H+ + NADH => Reduced FMN + NAD+ in the cytosol. FMN reductase (EC 1.5.1.42), encoded by WP_014243826.1.
- ATP + Dihydropteroate + L-Glutamate => ADP + 7,8-Dihydrofolate + H+ + Phosphate in the cytosol. Dihydrofolate synthase (EC 6.3.2.17), encoded by WP_014244384.1 or WP_014244484.1.
- 7,8-Dihydrofolate + H+ + NADPH <=> NADP+ + 5,6,7,8-Tetrahydrofolate in the cytosol. Dihydrofolate reductase (EC 1.5.1.3), encoded by WP_075053435.1.
- D-Erythrose 4-phosphate + H2O + NAD+ <=> 4-Phospho-D-erythronate + 2 H+ + NADH in the cytosol. Erythrose 4-phosphate dehydrogenase (EC 1.2.1.72), encoded by WP_014245429.1.
- 4-Phospho-D-erythronate + NAD+ <=> H+ + NADH + 2-Oxo-3-hydroxy-4-phosphobutanoate in the cytosol. Erythronate 4-phosphate (4per) dehydrogenase (EC 1.1.1.290), no gene assigned.
- L-Glutamate + 2-Oxo-3-hydroxy-4-phosphobutanoate <=> 2-Oxoglutarate + O-Phospho-4-hydroxy-L-threonine in the cytosol. O-Phospho-4-hydroxy-L-threonine:2-oxoglutarate aminotransferase (EC 2.6.1.52), encoded by WP_014244802.1.
- ATP + GDP => AMP + H+ + Guanosine 3',5'-bis(diphosphate) in the cytosol. GDP diphosphokinase (EC 2.7.6.5), encoded by WP_014243192.1.
- H2O + Guanosine 3',5'-bis(diphosphate) => GDP + Diphosphate in the cytosol. Guanosine-3',5'-bis(diphosphate) 3'-diphosphatase (EC 3.1.7.2), encoded by WP_014243268.1.
- ATP + L-Cysteine + L-Glutamate => ADP + Gamma-L-Glutamyl-L-cysteine + H+ + Phosphate in the cytosol. Gamma-glutamylcysteine synthetase (EC 6.3.2.2), no gene assigned.
- ATP + Gamma-L-Glutamyl-L-cysteine + Glycine => ADP + Reduced glutathione + H+ + Phosphate in the cytosol. Glutathione synthetase (EC 6.3.2.3), encoded by WP_083885988.1.
- Formaldehyde + Reduced glutathione <=> Hydroxymethylglutathione in the cytosol. Formaldehyde glutathione ligase (spontaneous) (EC 4.4.1.22), spontaneous (no gene).
- Hydroxymethylglutathione + NAD+ <=> S-Formylglutathione + H+ + NADH in the cytosol. Formaldehyde dehydrogenase (EC 1.1.1, 1.1.1.284), encoded by WP_014243847.1.
- S-Formylglutathione + H2O => Formate + Reduced glutathione + H+ in the cytosol. S-Formylglutathione hydralase (EC 3.1.2.12), encoded by WP_014243846.1.
- Oxidized glutathione + H+ + NADPH <=> 2 Reduced glutathione + NADP+ in the cytosol. Glutathione oxidoreductase (EC 1.8.1.7), no gene assigned.
- Reduced glutathione + H2O => Cys-Gly + L-Glutamate in the periplasm. Glutathione hydralase (periplasmic) (EC 3.4.19, 3.4.19.13), encoded by WP_014244956.1.
- GTP + H2O => 2-Amino-4-hydroxy-6-(erythro-1,2,3-trihydroxypropyl)dihydropteridine triphosphate + Formate + H+ in the cytosol. GTP cyclohydrolase I (EC 3.5.4.16), encoded by WP_014244727.1 or WP_014245187.1.
- 2-Amino-4-hydroxy-6-(erythro-1,2,3-trihydroxypropyl)dihydropteridine triphosphate + H2O => Dihydroneopterin monophosphate + H+ + Diphosphate in the cytosol. Dihydroneopterin triphosphate pyrophosphatase (EC 3.6.1.67), encoded by WP_014243121.1 or WP_014243572.1 or WP_014244050.1 or WP_014245711.1.
- Dihydroneopterin monophosphate + H2O => Dihydroneopterin + Phosphate in the cytosol. Dihydroneopterin monophosphate dephosphorylase (EC 3.6.1.-), encoded by WP_014243572.1 or WP_014244050.1 or WP_014245542.1.
- GTP + 3 H2O => 2,5-Diamino-6-(ribosylamino)-4-(3H)-pyrimidinone 5'-phosphate + Formate + 2 H+ + Diphosphate in the cytosol. GTP cyclohydrolase II (25drapp) (EC 3.5.4.25), encoded by WP_014242746.1.
- 2,5-Diamino-6-(ribosylamino)-4-(3H)-pyrimidinone 5'-phosphate + H+ + H2O => 5-Amino-6-(5'-phosphoribosylamino)uracil + Ammonium in the cytosol. Diaminohydroxyphosphoribosylaminopryrimidine deaminase (25drapp) (EC 3.5.4.26), encoded by WP_014242744.1.
- 5-Amino-6-(5'-phosphoribosylamino)uracil + H+ + NADPH => 5-Amino-6-(5'-phosphoribitylamino)uracil + NADP+ in the cytosol. 5-amino-6-(5-phosphoribosylamino)uracil reductase (EC 1.1.1.193), encoded by WP_014242744.1.
- 5-Amino-6-(5'-phosphoribitylamino)uracil + H2O => 4-(1-D-Ribitylamino)-5-aminouracil + Phosphate in the cytosol. Pyrimidine phosphatase (EC 3.1.3.-), no gene assigned.
- ATP + GTP => AMP + Guanosine 3'-diphosphate 5'-triphosphate + H+ in the cytosol. GTP diphosphokinase (EC 2.7.6.5), encoded by WP_014243192.1.
- Guanosine 3'-diphosphate 5'-triphosphate + H2O => GTP + Diphosphate in the cytosol. Guanosine 3'-diphosphate 5'-triphosphate 3'-diphosphatase (EC 3.1.7.2), encoded by WP_014243268.1.
- Chorismate <=> Isochorismate in the cytosol. Isochorismate synthase (EC 5.4.4.2), encoded by WP_014244284.1.
- Isopentenyl diphosphate <=> Dimethylallyl diphosphate in the cytosol. Isopentenyl-diphosphate D-isomerase (EC 5.3.3.2), encoded by WP_044557971.1.
- Dimethylallyl diphosphate + Isopentenyl diphosphate => Geranyl diphosphate + Diphosphate in the cytosol. Dimethylallyltranstransferase (EC 2.5.1.1), encoded by WP_014243917.1 or WP_014244286.1.
- Geranyl diphosphate + Isopentenyl diphosphate => Farnesyl diphosphate + Diphosphate in the cytosol. Geranyltranstransferase (EC 2.5.1.10), encoded by WP_014243917.1 or WP_014244286.1.
- Farnesyl diphosphate + H2O + Protoheme => Heme O + Diphosphate in the cytosol. Heme O synthase (EC 2.5.1.-), encoded by WP_014242939.1.
- Farnesyl diphosphate + 5 Isopentenyl diphosphate => All-trans-Octaprenyl diphosphate + 5 Diphosphate in the cytosol. Octaprenyl pyrophosphate synthase (EC 2.5.1.90), encoded by WP_014244286.1.
- 1,4-Dihydroxy-2-naphthoate + All-trans-Octaprenyl diphosphate => 2-Demethylmenaquinone 8 + CO2 + H+ + Diphosphate in the cytosol. 1,4-dihydroxy-2-naphthoate octaprenyltransferase, encoded by WP_014244282.1.
- 1,4-Dihydroxy-2-naphthoate + H+ + All-trans-Octaprenyl diphosphate => 2-Demethylmenaquinol 8 + CO2 + Diphosphate in the cytosol. 1,4-dihydroxy-2-naphthoate octaprenyltransferase (EC 2.5.1.74), encoded by WP_014244282.1.
- 2-Demethylmenaquinol 8 + S-Adenosyl-L-methionine => S-Adenosyl-L-homocysteine + H+ + Menaquinol 8 in the cytosol. S-adenosylmethione:2-demthylmenaquinole methyltransferase (menaquinone 8) (EC 2.1.1.163), encoded by WP_044557413.1.
- Farnesyl diphosphate + 8 Isopentenyl diphosphate => 8 Diphosphate + Undecaprenyl diphosphate in the cytosol. Undecaprenyl diphosphate synthase (EC 2.5.1, 2.5.1.31, 2.5.1.), encoded by WP_014242953.1.
- ATP + Lipoate => Lipoyl-AMP + Diphosphate in the cytosol. Lipoate-ATP adenylate transferase (EC 2.7.7.63), encoded by WP_014244521.1.
- Lipoyl-AMP => AMP + Lipoate (protein bound) in the cytosol. Lipoyl-adenylate protein ligase, encoded by WP_014244521.1.
- H+ + Octanoyl-ACP (n-C8:0ACP) => Acyl carrier protein + Octanoate (protein bound) in the cytosol. Lipoyl(octanoyl) transferase, encoded by WP_014245169.1.
- [4Fe-4S] iron-sulfur cluster + 2 S-Adenosyl-L-methionine + H+ + NAD+ + Octanoate (protein bound) => [2Fe-2S] iron-sulfur cluster + 2 5'-Deoxyadenosine + 2 Fe2+ + Lipoate (protein bound) + 2 L-Methionine + NADH in the cytosol. Lipoate synthase, encoded by WP_014245170.1.
- [2Fe-2S] iron-sulfur cluster + S-Adenosyl-L-methionine + Dethiobiotin => [2Fe-1S] desulfurated iron-sulfur cluster + Biotin + 5'-Deoxyadenosine + H+ + L-Methionine in the cytosol. Biotin synthase, no gene assigned.
- [2Fe-1S] desulfurated iron-sulfur cluster + IscS with bound sulfur + IscU scaffold protein => 4 H+ + IscS sulfur acceptor protein + IscU with bound [2Fe-2S] cluster in the cytosol. ISC [2Fe-2S] regeneration, encoded by (WP_014243898.1 and WP_014244983.1) or (WP_014243898.1 and WP_014245584.1).
- L-Cysteine + IscS sulfur acceptor protein => L-Alanine + IscS with bound sulfur in the cytosol. ISC Cysteine desulfuration, encoded by WP_014244983.1 or WP_014245584.1.
- FADH2 + 2 Fe2+ + 2 IscS with bound sulfur + IscU with bound [2Fe-2S] cluster => FAD + 6 H+ + 2 IscS sulfur acceptor protein + IscU with two bound [2Fe-2S] clusters in the cytosol. ISC [2Fe-2S] Synthesis II, encoded by (WP_014243898.1 and WP_014244983.1) or (WP_014243898.1 and WP_014245584.1).
- FADH2 + 2 H+ + IscU with two bound [2Fe-2S] clusters => FAD + IscU with bound [4Fe-4S] cluster in the cytosol. ISC [4Fe-4S] Reduction, encoded by (WP_014243898.1 and WP_014244983.1) or (WP_014243898.1 and WP_014245584.1).
- 4 H+ + IscU with bound [4Fe-4S] cluster => [4Fe-4S] iron-sulfur cluster + IscU scaffold protein in the cytosol. ISC [4Fe-4S] Transfer, encoded by (WP_014243898.1 and WP_014244983.1) or (WP_014243898.1 and WP_014245584.1).
- 4 H+ + IscU with bound [2Fe-2S] cluster => [2Fe-2S] iron-sulfur cluster + IscU scaffold protein in the cytosol. ISC [2Fe-2S] Transfer, encoded by (WP_014243898.1 and WP_014244983.1) or (WP_014243898.1 and WP_014245584.1).
- [2Fe-1S] desulfurated iron-sulfur cluster + ATP + H2O + SufBCD scaffold complex + SufSE with bound sulfur => ADP + 5 H+ + Phosphate + SufBCD with bound [2Fe-2S] cluster + SufSE sulfur acceptor complex in the cytosol. SUF [2Fe-2S] regeneration, encoded by WP_014243899.1 and WP_014243900.1 and WP_014243901.1 and WP_014243902.1 and WP_014244165.1.
- 4 H+ + SufBCD with bound [2Fe-2S] cluster => [2Fe-2S] iron-sulfur cluster + SufBCD scaffold complex in the cytosol. SUF [2Fe-2S] Transfer, no gene assigned.
- L-Cysteine + SufSE sulfur acceptor complex => L-Alanine + SufSE with bound sulfur in the cytosol. SUF Cysteine desulfuration, encoded by WP_014243899.1 and WP_014244165.1.
- 5'-Deoxyadenosine + H2O => 5'-deoxyribose + Adenine in the cytosol. 5'-deoxyadenosine nuclosidase, no gene assigned.
- Fe2+ + Protoporphyrin => 2 H+ + Protoheme in the cytosol. Ferrochelatase (EC 4.99.1.1), encoded by WP_014244726.1.
- 3-Methyl-2-oxobutanoate + H2O + 5,10-Methylenetetrahydrofolate => 2-Dehydropantoate + 5,6,7,8-Tetrahydrofolate in the cytosol. 3-methyl-2-oxobutanoate hydroxymethyltransferase (EC 2.1.2.11), encoded by WP_014243302.1.
- 2-Dehydropantoate + H+ + NADPH => NADP+ + (R)-Pantoate in the cytosol. 2-dehydropantoate 2-reductase (EC 1.1.1.169), encoded by WP_014243303.1.
- H2O + NAD+ => AMP + 2 H+ + NMN in the cytosol. NAD diphosphatase (EC 3.6.1.9), encoded by WP_014245939.1.
- ATP + H+ + NMN => NAD+ + Diphosphate in the cytosol. Nicotinamide-nucleotide adenylyltransferase (EC 2.7.7.18), encoded by WP_014244878.1.
- ATP + NAD+ => ADP + H+ + NADP+ in the cytosol. NAD kinase (EC 2.7.1.23), encoded by WP_083885923.1.
- ATP + Deamino-NAD+ + Ammonium => AMP + H+ + NAD+ + Diphosphate in the cytosol. NAD synthase (nh3) (EC 6.3.1.5), encoded by WP_014243968.1.
- ATP + H+ + Octanoate (n-C8:0) => AMP + Octanoate (protein bound) + Diphosphate in the cytosol. Octanoate non-lipoylated apo domain ligase, encoded by WP_014244521.1.
- ATP + Pyridoxal => ADP + H+ + Pyridoxal 5'-phosphate in the cytosol. Pyridoxal kinase (EC 2.7.1.35), no gene assigned.
- ATP + N Ribosylnicotinamide C11H15N2O5 => ADP + H+ + NMN in the cytosol. Ribosylnicotinamide kinase (EC 2.7.1.22), no gene assigned.
- 2-Succinyl-6-hydroxy-2,4-cyclohexadiene-1-carboxylate => H2O + O-Succinylbenzoate in the cytosol. O-succinylbenzoate-CoA synthase (EC 4.2.1.113), no gene assigned.
- ATP + CoA + O-Succinylbenzoate => AMP + Diphosphate + O-Succinylbenzoyl-CoA in the cytosol. O-succinylbenzoate-CoA ligase (EC 6.2.1.26), encoded by WP_014244272.1.
- O-Succinylbenzoyl-CoA => CoA + 1,4-Dihydroxy-2-naphthoate in the cytosol. Naphthoate synthase (EC 4.1.3.36), encoded by WP_014244894.1.
- ATP + Thiamin => ADP + H+ + Thiamin monophosphate in the cytosol. Thiamine kinase (EC 2.7.1.89), no gene assigned.
- ATP + Thiamin monophosphate => ADP + Thiamine diphosphate in the cytosol. Thiamine-phosphate kinase (EC 2.7.4.16), encoded by WP_014244982.1.
- Coproporphyrinogen III + 2 H+ + O2 => 2 CO2 + 2 H2O + Protoporphyrinogen IX in the cytosol. Coproporphyrinogen oxidase (O2 required) (EC 1.3.3.3), encoded by WP_014243892.1 or WP_014245766.1.
- 1.5 O2 + Protoporphyrinogen IX => 3 H2O + Protoporphyrin in the cytosol. Protoporphyrinogen oxidase (aerobic) (EC 1.3.3.4), encoded by WP_014243144.1 or WP_014243321.1.
- 2 S-Adenosyl-L-methionine + Coproporphyrinogen III => 2 CO2 + 2 5'-Deoxyadenosine + 2 L-Methionine + Protoporphyrinogen IX in the cytosol. Oxygen Independent coproporphyrinogen-III oxidase (EC 1.3.99.22), encoded by WP_014244635.1.
- L-Glutamate 1-semialdehyde <=> 5-Amino-4-oxopentanoate in the cytosol. Glutamate-1-semialdehyde aminotransferase (EC 5.4.3.8), encoded by WP_014244631.1.
- 2 5-Amino-4-oxopentanoate => H+ + 2 H2O + Porphobilinogen in the cytosol. Porphobilinogen synthase (EC 4.2.1.24), encoded by WP_014244166.1.
- H2O + 4 Porphobilinogen => Hydroxymethylbilane + 4 Ammonium in the cytosol. Hydroxymethylbilane synthase (EC 4.3.1.8), encoded by WP_083885973.1.
- Hydroxymethylbilane => H2O + Uroporphyrinogen III in the cytosol. Uroporphyrinogen-III synthase (EC 4.2.1.75), no gene assigned.
- 4 H+ + Uroporphyrinogen III => 4 CO2 + Coproporphyrinogen III in the cytosol. Uroporphyrinogen decarboxylase (uroporphyrinogen III) (EC 4.1.1.37), encoded by WP_014244634.1.
- L-Glutamyl-tRNA(Glu) + H+ + NADPH => L-Glutamate 1-semialdehyde + NADP+ + TRNA (Glu) in the cytosol. Glutamyl-tRNA reductase (EC 1.2.1.70), encoded by WP_014244629.1.
- ATP + L-Glutamate + TRNA (Glu) => AMP + L-Glutamyl-tRNA(Glu) + Diphosphate in the cytosol. Glutamyl-tRNA synthetase (EC 6.1.1.24), encoded by WP_014243862.1 or WP_052590575.1.

Genes: WP_014243304.1, WP_052590565.1, WP_014245345.1, WP_044557413.1, WP_014242744.1, WP_014244178.1, WP_014245694.1, WP_014243892.1, WP_014245766.1, WP_014244635.1, WP_014242746.1, WP_075053435.1, WP_014244384.1, WP_014244484.1, WP_014244282.1, WP_014243917.1, WP_014244286.1, WP_014243572.1, WP_014244050.1, WP_014245542.1, WP_014243121.1, WP_014245711.1, WP_083885937.1, WP_014243303.1, WP_014245429.1, WP_014243847.1, WP_014244726.1, WP_014242844.1, WP_014243826.1, WP_014244631.1, WP_014243192.1, WP_014243268.1, WP_014244629.1, WP_014243862.1, WP_052590575.1, WP_014244956.1, WP_083885988.1, WP_014244727.1, WP_014245187.1, WP_014242939.1, WP_083885973.1, WP_014243898.1, WP_014244983.1, WP_014245584.1, WP_014244284.1, WP_044557971.1, WP_014244521.1, WP_014245169.1, WP_014245170.1, WP_014243302.1, WP_014245939.1, WP_083885923.1, WP_014243968.1, WP_014244878.1, WP_044557699.1, WP_014244894.1, WP_014244802.1, WP_014243296.1, WP_014245138.1, WP_014242751.1, WP_014244708.1, WP_014243301.1, WP_083885921.1, WP_014244166.1, WP_014243297.1, WP_014243144.1, WP_014243321.1, WP_014245207.1, WP_014245583.1, WP_014242745.1, WP_014242747.1, WP_014243899.1, WP_014243900.1, WP_014243901.1, WP_014243902.1, WP_014244165.1, WP_014243846.1, WP_014244272.1, WP_014244982.1, WP_014242953.1, WP_014244634.1

Subsystem: Cofactor and Prosthetic Group Biosynthesis